Tricarboxylic acid cycle in Streptomyces davaonensis JCM 4913

Class: Carbohydrate metabolism. Proteins placed by automatic annotation (unreviewed entries).

Sub-pathway: (S)-malate from fumarate
Step 1 of 1: fumarate hydratase (EC 4.2.1.2). Genes: fumC (BN159_3354, K4R312)
  (S)-malate = fumarate + H2O [RHEA:12460]

Sub-pathway: isocitrate from oxaloacetate
Step 1 of 2: citrate synthase (unknown stereospecificity) (EC 2.3.3.16); citrate (Si)-synthase (EC 2.3.3.1). Genes: BN159_2616 (K4R1N0), gltA2 (BN159_5555, K4RAX9)
  oxaloacetate + acetyl-CoA + H2O = citrate + CoA + H(+) [RHEA:16845]
Step 2 of 2: aconitate hydratase (EC 4.2.1.3). Genes: acnA (BN159_2431, K4R156)
  citrate = D-threo-isocitrate [RHEA:10336]

Sub-pathway: succinyl-CoA from 2-oxoglutarate (dehydrogenase route)
Step 1 of 1: dihydrolipoyllysine-residue succinyltransferase (EC 2.3.1.61); oxoglutarate dehydrogenase (succinyl-transferring) (EC 1.2.4.2); 2-oxoglutarate decarboxylase (EC 4.1.1.71); 2-hydroxy-3-oxoadipate synthase (EC 2.2.1.5). Genes: kgd (BN159_3096, K4R322)
  N(6)-[(R)-dihydrolipoyl]-L-lysyl-[protein] + succinyl-CoA = N(6)-[(R)-S(8)-succinyldihydrolipoyl]-L-lysyl-[protein] + CoA [RHEA:15213]
  N(6)-[(R)-lipoyl]-L-lysyl-[protein] + 2-oxoglutarate + H(+) = N(6)-[(R)-S(8)-succinyldihydrolipoyl]-L-lysyl-[protein] + CO2 [RHEA:12188]
  2-oxoglutarate + H(+) = succinate semialdehyde + CO2 [RHEA:10524]
  glyoxylate + 2-oxoglutarate + H(+) = 2-hydroxy-3-oxoadipate + CO2 [RHEA:14341]

Sub-pathway: succinate from succinyl-CoA (ligase route)
Step 1 of 1: succinate--CoA ligase (ADP-forming) (EC 6.2.1.5); succinate--CoA ligase (GDP-forming) (EC 6.2.1.4). Genes: sucD1 (BN159_1844, K4QYT5), sucC2 (BN159_1845, K4R0P3), sucC1 (BN159_3606, K4R4J1), sucD3 (BN159_3605, K4R5J1)
  succinate + ATP + CoA = succinyl-CoA + ADP + phosphate [RHEA:17661]
  GTP + succinate + CoA = succinyl-CoA + GDP + phosphate [RHEA:22120]

Not placed at a step:
Other members. Genes: BN159_2617 (K4QTU2), citA (BN159_4954, K4R7N3)
